Cellular respiration > tricarboxylic acid cycle > citrate synthase (CSY4/5)
Chenopodium quinoa, MapMan bin assignment (MapMan store resource 546)

Identifier: 2.3.1
Parent bin: Cellular respiration > tricarboxylic acid cycle

Genes assigned to this bin (4):
aur62011552-ra aur62000179-ra aur62039829-ra aur62016372-ra
